Sh3glb1
Organism: Rattus norvegicus (translated from human by orthology)
Evidence: text mining, prediction, high-throughput screens or automatic expansion of pathway diagrams; not curated as such by hand
Identifier: A0A8I6AKY2

Text-mined or predicted regulation:
- A6HQV2 represses transcription of Sh3glb1 [TFactS, DoRothEA confidence D; PMID 11719506]
- E2f4 regulates transcription of Sh3glb1 [HTRIdb, PAZAR, DoRothEA confidence D; PMID 17531812]
- Transcription factors without a cited paper, each regulates transcription of Sh3glb1: A0A8I5ZMQ8 [ENCODE-proximal, PAZAR, DoRothEA confidence D]; Ebf1 [ENCODE-proximal]; Ets1, Fos, Foxa1, Gata2, Gata3, Hnf4a, Tfap2c [PAZAR, DoRothEA confidence D]; Zfx [ReMap, DoRothEA confidence D]